Pathway: Vitamin B6 metabolism - Chryseobacterium camelliae
KEGG pathway ccab00750
Organism: Chryseobacterium camelliae (Prokaryotes > Bacteria > Bacteroidota > Chryseobacterium)
The steps and any description are KEGG's general ones. This genome's genes are matched to them by orthology.
Class: Metabolism > Metabolism of cofactors and vitamins

Reactions
  2-Oxo-3-hydroxy-4-phosphobutanoate <=> O-Phospho-4-hydroxy-L-threonine. O-Phospho-4-hydroxy-L-threonine + 2-Oxoglutarate <=> 2-Oxo-3-hydroxy-4-phosphobutanoate + L-Glutamate (R05085, EC 2.6.1.52). Catalysed by phosphoserine aminotransferase: serC (PFY12_01185).
  3-Amino-2-oxopropyl phosphate => Pyridoxine phosphate. 3-Amino-2-oxopropyl phosphate + 1-Deoxy-D-xylulose 5-phosphate <=> Pyridoxine phosphate + Orthophosphate + 2 H2O (R05838, EC 2.6.99.2). Catalysed by pyridoxine 5-phosphate synthase: PFY12_04395.
  Pyridoxine phosphate => Pyridoxal phosphate. Pyridoxine phosphate + Oxygen <=> Hydrogen peroxide + Pyridoxal phosphate (R00278, EC 1.4.3.5). Catalysed by pyridoxamine 5'-phosphate oxidase: pdxH (PFY12_05770).
  Pyridoxine <=> Pyridoxal. Pyridoxine + Oxygen <=> Pyridoxal + Hydrogen peroxide (R01711, EC 1.4.3.5). Catalysed by pyridoxamine 5'-phosphate oxidase: pdxH.
  Pyridoxamine phosphate => Pyridoxal phosphate. Pyridoxamine phosphate + H2O + Oxygen <=> Pyridoxal phosphate + Ammonia + Hydrogen peroxide (R00277, EC 1.4.3.5). Catalysed by pyridoxamine 5'-phosphate oxidase: pdxH.
  Pyridoxamine <=> Pyridoxal. Pyridoxamine + H2O + Oxygen <=> Pyridoxal + Ammonia + Hydrogen peroxide (R01710, EC 1.4.3.5). Catalysed by pyridoxamine 5'-phosphate oxidase: pdxH.
